Organism: Durio zibethinus
Source: MapMan bin assignment (PLAZA 5.0)

N-acetylglutamate synthase (2):
Duzib147G0023, Duzib264G1098

N-acetylglutamate kinase (2):
Duzib116G0244, Duzib177G0635

N-acetylglutamate-5-phosphate reductase (1):
Duzib248G1341

N2-acetylornithine aminotransferase (2):
Duzib160G0893, Duzib235G1199

Acetyltransferase (1):
Duzib128G0641

N2-acetylornithine deacetylase (2):
Duzib084G0351, Duzib205G2010

MapMan bin: Amino acid metabolism > biosynthesis > glutamate family > glutamate-derived amino acids > ornithine
Identifier: 4.1.1.1.1
Parent bin: Amino acid metabolism > biosynthesis > glutamate family > glutamate-derived amino acids
Child terms with annotated genes: Amino acid metabolism > biosynthesis > glutamate family > glutamate-derived amino acids > ornithine > N-acetylglutamate synthase (2); Amino acid metabolism > biosynthesis > glutamate family > glutamate-derived amino acids > ornithine > N-acetylglutamate kinase (2); Amino acid metabolism > biosynthesis > glutamate family > glutamate-derived amino acids > ornithine > N-acetylglutamate-5-phosphate reductase (1); Amino acid metabolism > biosynthesis > glutamate family > glutamate-derived amino acids > ornithine > N2-acetylornithine aminotransferase (2); Amino acid metabolism > biosynthesis > glutamate family > glutamate-derived amino acids > ornithine > N2-acetylornithine:glutamate acetyltransferase (1); Amino acid metabolism > biosynthesis > glutamate family > glutamate-derived amino acids > ornithine > N2-acetylornithine deacetylase (2)
